# GFRAL
Organism: Ovis aries

Ligands in cell-cell communication lists:
1. GDF15: listed by ConnectomeDB2025; inferred from the human pair; PMID 28846097, 28846098, 28846099, 28953886